# Fatty acid degradation - Mycolicibacterium sarraceniae
KEGG pathway msar00071
Organism: Mycolicibacterium sarraceniae (Prokaryotes > Bacteria > Actinomycetota > Mycolicibacterium)
Projected from a reference pathway through KEGG orthologs, so not all of it need apply to this organism.
Class: Metabolism > Lipid metabolism

beta-Oxidation (module M00087, complete in this genome)
1. Palmitoyl-CoA => trans-Hexadec-2-enoyl-CoA. Palmitoyl-CoA + FAD <=> trans-Hexadec-2-enoyl-CoA + FADH2 (R01279, EC 1.3.3.6, 1.3.8.7, 1.3.8.8). Catalysed by acyl-CoA oxidase: MSAR_34410; acyl-CoA dehydrogenase: MSAR_02240, MSAR_02320, fadE13 (MSAR_07500), MSAR_13070, MSAR_13210, fadE1 (MSAR_17330), MSAR_17750, MSAR_18630, acd_2 (MSAR_20820), MSAR_26330, MSAR_30790, MSAR_45080; long-chain-acyl-CoA dehydrogenase: fadE20 (MSAR_33340).
2. trans-Hexadec-2-enoyl-CoA <=> (S)-3-Hydroxyhexadecanoyl-CoA. (S)-3-Hydroxyhexadecanoyl-CoA <=> trans-Hexadec-2-enoyl-CoA + H2O (R04738, EC 4.2.1.17). Catalysed by enoyl-CoA hydratase: echA17 (MSAR_00490), echA8 (MSAR_26540), MSAR_44060, MSAR_47540; 3-hydroxyacyl-CoA dehydrogenase / enoyl-CoA hydratase / 3-hydroxybutyryl-CoA epimerase: fadB (MSAR_08930).
3. (S)-3-Hydroxyhexadecanoyl-CoA <=> 3-Oxopalmitoyl-CoA. (S)-3-Hydroxyhexadecanoyl-CoA + NAD+ <=> 3-Oxopalmitoyl-CoA + NADH + H+ (R04737, EC 1.1.1.35). Catalysed by 3-hydroxyacyl-CoA dehydrogenase / enoyl-CoA hydratase / 3-hydroxybutyryl-CoA epimerase: fadB.
4. 3-Oxopalmitoyl-CoA <=> Tetradecanoyl-CoA + Acetyl-CoA. Tetradecanoyl-CoA + Acetyl-CoA <=> CoA + 3-Oxopalmitoyl-CoA (R03991, EC 2.3.1.16). Catalysed by acetyl-CoA acyltransferase: MSAR_10710, fadA6 (MSAR_10870), ltp1 (MSAR_26310), MSAR_27280, MSAR_47240.
5. Tetradecanoyl-CoA => trans-Tetradec-2-enoyl-CoA. Tetradecanoyl-CoA + FAD <=> trans-Tetradec-2-enoyl-CoA + FADH2 (R03990, EC 1.3.3.6, 1.3.8.7, 1.3.8.8). Catalysed by acyl-CoA oxidase: MSAR_34410; acyl-CoA dehydrogenase: MSAR_02240, MSAR_02320, fadE13, MSAR_13070, MSAR_13210, fadE1, MSAR_17750, MSAR_18630, acd_2, MSAR_26330, MSAR_30790, MSAR_45080; long-chain-acyl-CoA dehydrogenase: fadE20.
6. trans-Tetradec-2-enoyl-CoA <=> (S)-3-Hydroxytetradecanoyl-CoA. (S)-3-Hydroxytetradecanoyl-CoA <=> trans-Tetradec-2-enoyl-CoA + H2O (R04740, EC 4.2.1.17). Catalysed by enoyl-CoA hydratase: echA17, echA8, MSAR_44060, MSAR_47540; 3-hydroxyacyl-CoA dehydrogenase / enoyl-CoA hydratase / 3-hydroxybutyryl-CoA epimerase: fadB.
7. (S)-3-Hydroxytetradecanoyl-CoA <=> 3-Oxotetradecanoyl-CoA. (S)-3-Hydroxytetradecanoyl-CoA + NAD+ <=> 3-Oxotetradecanoyl-CoA + NADH (R04739, EC 1.1.1.35). Catalysed by 3-hydroxyacyl-CoA dehydrogenase / enoyl-CoA hydratase / 3-hydroxybutyryl-CoA epimerase: fadB.
8. 3-Oxotetradecanoyl-CoA <=> Lauroyl-CoA + Acetyl-CoA. Lauroyl-CoA + Acetyl-CoA <=> CoA + 3-Oxotetradecanoyl-CoA (R03858, EC 2.3.1.16). Catalysed by acetyl-CoA acyltransferase: MSAR_10710, fadA6, ltp1, MSAR_27280, MSAR_47240.
9. Lauroyl-CoA => 2-trans-Dodecenoyl-CoA. Lauroyl-CoA + FAD <=> 2-trans-Dodecenoyl-CoA + FADH2 (R03857, EC 1.3.3.6, 1.3.8.7, 1.3.8.8). Catalysed by acyl-CoA oxidase: MSAR_34410; acyl-CoA dehydrogenase: MSAR_02240, MSAR_02320, fadE13, MSAR_13070, MSAR_13210, fadE1, MSAR_17750, MSAR_18630, acd_2, MSAR_26330, MSAR_30790, MSAR_45080; long-chain-acyl-CoA dehydrogenase: fadE20.
10. 2-trans-Dodecenoyl-CoA <=> (S)-3-Hydroxydodecanoyl-CoA. (S)-3-Hydroxydodecanoyl-CoA <=> 2-trans-Dodecenoyl-CoA + H2O (R04170, EC 4.2.1.17). Catalysed by enoyl-CoA hydratase: echA17, echA8, MSAR_44060, MSAR_47540; 3-hydroxyacyl-CoA dehydrogenase / enoyl-CoA hydratase / 3-hydroxybutyryl-CoA epimerase: fadB.
11. (S)-3-Hydroxydodecanoyl-CoA <=> 3-Oxododecanoyl-CoA. (S)-3-Hydroxydodecanoyl-CoA + NAD+ <=> 3-Oxododecanoyl-CoA + NADH + H+ (R04741, EC 1.1.1.35). Catalysed by 3-hydroxyacyl-CoA dehydrogenase / enoyl-CoA hydratase / 3-hydroxybutyryl-CoA epimerase: fadB.
12. 3-Oxododecanoyl-CoA <=> Decanoyl-CoA + Acetyl-CoA. Decanoyl-CoA + Acetyl-CoA <=> CoA + 3-Oxododecanoyl-CoA (R04742, EC 2.3.1.16). Catalysed by acetyl-CoA acyltransferase: MSAR_10710, fadA6, ltp1, MSAR_27280, MSAR_47240.
13. Decanoyl-CoA => trans-Dec-2-enoyl-CoA. Decanoyl-CoA + FAD <=> trans-Dec-2-enoyl-CoA + FADH2 (R04754, EC 1.3.3.6, 1.3.8.7, 1.3.8.8). Catalysed by acyl-CoA oxidase: MSAR_34410; acyl-CoA dehydrogenase: MSAR_02240, MSAR_02320, fadE13, MSAR_13070, MSAR_13210, fadE1, MSAR_17750, MSAR_18630, acd_2, MSAR_26330, MSAR_30790, MSAR_45080; long-chain-acyl-CoA dehydrogenase: fadE20.
14. trans-Dec-2-enoyl-CoA <=> (S)-Hydroxydecanoyl-CoA. (S)-Hydroxydecanoyl-CoA <=> trans-Dec-2-enoyl-CoA + H2O (R04744, EC 4.2.1.17). Catalysed by enoyl-CoA hydratase: echA17, echA8, MSAR_44060, MSAR_47540; 3-hydroxyacyl-CoA dehydrogenase / enoyl-CoA hydratase / 3-hydroxybutyryl-CoA epimerase: fadB.
15. (S)-Hydroxydecanoyl-CoA <=> 3-Oxodecanoyl-CoA. Reaction R04743. No gene is listed for this step.
16. 3-Oxodecanoyl-CoA <=> Octanoyl-CoA + Acetyl-CoA. Octanoyl-CoA + Acetyl-CoA <=> CoA + 3-Oxodecanoyl-CoA (R03778, EC 2.3.1.16). Catalysed by acetyl-CoA acyltransferase: MSAR_10710, fadA6, ltp1, MSAR_27280, MSAR_47240.
17. Octanoyl-CoA => trans-Oct-2-enoyl-CoA. Octanoyl-CoA + FAD <=> trans-Oct-2-enoyl-CoA + FADH2 (R03777, EC 1.3.3.6, 1.3.8.7, 1.3.8.8). Catalysed by acyl-CoA oxidase: MSAR_34410; acyl-CoA dehydrogenase: MSAR_02240, MSAR_02320, fadE13, MSAR_13070, MSAR_13210, fadE1, MSAR_17750, MSAR_18630, acd_2, MSAR_26330, MSAR_30790, MSAR_45080; long-chain-acyl-CoA dehydrogenase: fadE20.
18. trans-Oct-2-enoyl-CoA <=> (S)-3-Hydroxyoctanoyl-CoA. (S)-3-Hydroxyoctanoyl-CoA <=> trans-Oct-2-enoyl-CoA + H2O (R04746, EC 4.2.1.17). Catalysed by enoyl-CoA hydratase: echA17, echA8, MSAR_44060, MSAR_47540; 3-hydroxyacyl-CoA dehydrogenase / enoyl-CoA hydratase / 3-hydroxybutyryl-CoA epimerase: fadB.
19. (S)-3-Hydroxyoctanoyl-CoA <=> 3-Oxooctanoyl-CoA. (S)-3-Hydroxyoctanoyl-CoA + NAD+ <=> 3-Oxooctanoyl-CoA + NADH + H+ (R04745, EC 1.1.1.35). Catalysed by 3-hydroxyacyl-CoA dehydrogenase / enoyl-CoA hydratase / 3-hydroxybutyryl-CoA epimerase: fadB.
20. 3-Oxooctanoyl-CoA <=> Hexanoyl-CoA + Acetyl-CoA. Hexanoyl-CoA + Acetyl-CoA <=> CoA + 3-Oxooctanoyl-CoA (R04747, EC 2.3.1.16). Catalysed by acetyl-CoA acyltransferase: MSAR_10710, fadA6, ltp1, MSAR_27280, MSAR_47240.
21. Hexanoyl-CoA => trans-Hex-2-enoyl-CoA. Hexanoyl-CoA + FAD <=> trans-Hex-2-enoyl-CoA + FADH2 (R04751, EC 1.3.3.6, 1.3.8.7, 1.3.8.8). Catalysed by acyl-CoA oxidase: MSAR_34410; acyl-CoA dehydrogenase: MSAR_02240, MSAR_02320, fadE13, MSAR_13070, MSAR_13210, fadE1, MSAR_17750, MSAR_18630, acd_2, MSAR_26330, MSAR_30790, MSAR_45080; long-chain-acyl-CoA dehydrogenase: fadE20.
22. trans-Hex-2-enoyl-CoA <=> (S)-Hydroxyhexanoyl-CoA. (S)-Hydroxyhexanoyl-CoA <=> trans-Hex-2-enoyl-CoA + H2O (R04749, EC 4.2.1.17). Catalysed by enoyl-CoA hydratase: echA17, echA8, MSAR_44060, MSAR_47540; 3-hydroxyacyl-CoA dehydrogenase / enoyl-CoA hydratase / 3-hydroxybutyryl-CoA epimerase: fadB.
23. (S)-Hydroxyhexanoyl-CoA <=> 3-Oxohexanoyl-CoA. (S)-Hydroxyhexanoyl-CoA + NAD+ <=> 3-Oxohexanoyl-CoA + NADH + H+ (R04748, EC 1.1.1.35). Catalysed by 3-hydroxyacyl-CoA dehydrogenase / enoyl-CoA hydratase / 3-hydroxybutyryl-CoA epimerase: fadB.
24. 3-Oxohexanoyl-CoA <=> Butanoyl-CoA + Acetyl-CoA. Acetyl-CoA + Butanoyl-CoA <=> CoA + 3-Oxohexanoyl-CoA (R01177, EC 2.3.1.16, 2.3.1.9). Catalysed by acetyl-CoA C-acetyltransferase: MSAR_07700, MSAR_08140, MSAR_08940, MSAR_09160, MSAR_09200, MSAR_10420, MSAR_19000, MSAR_26580, MSAR_30090, MSAR_31040, MSAR_38300, MSAR_39360, atoB (MSAR_47350); acetyl-CoA acyltransferase: MSAR_10710, fadA6, ltp1, MSAR_27280, MSAR_47240.
25. Butanoyl-CoA => Crotonoyl-CoA. Butanoyl-CoA + FAD <=> FADH2 + Crotonoyl-CoA (R01175, EC 1.3.3.6, 1.3.8.7). Catalysed by acyl-CoA oxidase: MSAR_34410; acyl-CoA dehydrogenase: MSAR_02240, MSAR_02320, fadE13, MSAR_13070, MSAR_13210, fadE1, MSAR_17750, MSAR_18630, acd_2, MSAR_26330, MSAR_30790, MSAR_45080.
26. Crotonoyl-CoA <=> (S)-3-Hydroxybutanoyl-CoA. (S)-3-Hydroxybutanoyl-CoA <=> Crotonoyl-CoA + H2O (R03026, EC 4.2.1.17). Catalysed by enoyl-CoA hydratase: echA17, echA8, MSAR_44060, MSAR_47540; 3-hydroxyacyl-CoA dehydrogenase / enoyl-CoA hydratase / 3-hydroxybutyryl-CoA epimerase: fadB.
27. (S)-3-Hydroxybutanoyl-CoA <=> Acetoacetyl-CoA. (S)-3-Hydroxybutanoyl-CoA + NAD+ <=> Acetoacetyl-CoA + NADH + H+ (R01975, EC 1.1.1.35). Catalysed by 3-hydroxyacyl-CoA dehydrogenase / enoyl-CoA hydratase / 3-hydroxybutyryl-CoA epimerase: fadB.
28. Acetoacetyl-CoA <=> Acetyl-CoA. 2 Acetyl-CoA <=> CoA + Acetoacetyl-CoA (R00238, EC 2.3.1.16, 2.3.1.9). Catalysed by acetyl-CoA C-acetyltransferase: MSAR_07700, MSAR_08140, MSAR_08940, MSAR_09160, MSAR_09200, MSAR_10420, MSAR_19000, MSAR_26580, MSAR_30090, MSAR_31040, MSAR_38300, MSAR_39360, atoB; acetyl-CoA acyltransferase: MSAR_10710, fadA6, ltp1, MSAR_27280, MSAR_47240.

Further reactions
* Hexadecanoic acid <=> Palmitoyl-CoA. ATP + Hexadecanoic acid + CoA <=> AMP + Palmitoyl-CoA + Diphosphate (R01280, EC 6.2.1.3). Catalysed by long-chain-fatty-acid---CoA ligase: MSAR_34000, MSAR_36000.
* (S)-3-Hydroxybutanoyl-CoA <=> (R)-3-Hydroxybutanoyl-CoA (R03276, EC 5.1.2.3). Catalysed by 3-hydroxyacyl-CoA dehydrogenase / enoyl-CoA hydratase / 3-hydroxybutyryl-CoA epimerase: fadB.
* Acyl-carrier protein + Long-chain fatty acid <=> Long-chain acyl-[acyl-carrier protein]. ATP + Long-chain fatty acid + Acyl-carrier protein <=> AMP + Diphosphate + Long-chain acyl-[acyl-carrier protein] (R01406, EC 6.2.1.20). Catalysed by long-chain-fatty-acid--[acyl-carrier-protein] ligase: MSAR_19500.
* Glutaryl-CoA => Crotonoyl-CoA. Glutaryl-CoA + FAD <=> FADH2 + Crotonoyl-CoA + CO2 (R02487, EC 1.3.8.6). Catalysed by glutaryl-CoA dehydrogenase: MSAR_03870, MSAR_19400.
* Primary alcohol <=> Aldehyde. Primary alcohol + NAD+ <=> Aldehyde + NADH + H+ (R00623, EC 1.1.1.1). Catalysed by S-(hydroxymethyl)glutathione dehydrogenase / alcohol dehydrogenase: MSAR_10060, MSAR_28860; acetaldehyde dehydrogenase / alcohol dehydrogenase: MSAR_18780.
* Aldehyde <=> Fatty acid. Aldehyde + NAD+ + H2O <=> Fatty acid + NADH + H+ (R00631, EC 1.2.1.3). Catalysed by aldehyde dehydrogenase (NAD+): MSAR_09990, MSAR_17670, MSAR_18700, MSAR_31020, MSAR_38490.
* Fatty acid => omega-Hydroxy fatty acid. Fatty acid + Oxygen + 2 Reduced rubredoxin + 2 H+ <=> omega-Hydroxy fatty acid + 2 Oxidized rubredoxin + H2O (R01347, EC 1.14.15.3). Catalysed by alkane 1-monooxygenase: alkB (MSAR_04140).
* Reduced rubredoxin + Alkane => Primary alcohol + Oxidized rubredoxin. Alkane + 2 Reduced rubredoxin + Oxygen + 2 H+ <=> 2 Oxidized rubredoxin + Primary alcohol + H2O (R02281, EC 1.14.15.3). Catalysed by alkane 1-monooxygenase: alkB.

Modules complete in this genome
* beta-Oxidation, acyl-CoA synthesis (M00086)
* beta-Oxidation (M00087)
